# Coenzyme metabolism > thiamine pyrophosphate biosynthesis > hydroxymethylpyrimidine diphosphate biosynthesis > thiamine monophosphate phosphatase (Th2)

Organism: Dioscorea dumetorum
Source: MapMan bin assignment (PLAZA 5.0)

Genes assigned to this bin (2):
- DDU088G0043
- DDU689G0310

Identifier: 7.2.1.3
Parent bin: Coenzyme metabolism > thiamine pyrophosphate biosynthesis > hydroxymethylpyrimidine diphosphate biosynthesis
